FMN biosynthesis in Helicobacter bilis ATCC 43879

Class: Cofactor biosynthesis. Proteins placed by automatic annotation (unreviewed entries).

Sub-pathway: FMN from riboflavin (ATP route)
Step 1 of 1: riboflavin kinase (EC 2.7.1.26); FAD synthase (EC 2.7.7.2). Genes: HRAG_00584 (C3XET8)
  riboflavin + ATP = FMN + ADP + H(+) [RHEA:14357]
  FMN + ATP + H(+) = FAD + diphosphate [RHEA:17237]
